Organism: Brachypodium distachyon
Source: PlantRegMap (part 2 of 2)
Method: promoter scan with the factor's binding motif, no further support

Genes with the motif in their promoter, continued:
Bradi3g03130, Bradi3g03170, Bradi3g03210, Bradi3g03230, Bradi3g03307, Bradi3g03317, Bradi3g03440, Bradi3g03450, Bradi3g03490, Bradi3g03526, Bradi3g03544, Bradi3g03660, Bradi3g03690, Bradi3g03780, Bradi3g03810, Bradi3g03840, Bradi3g03894, Bradi3g03953, Bradi3g04026, Bradi3g04061, Bradi3g04071, Bradi3g04170, Bradi3g04223, Bradi3g04280, Bradi3g04370,
Bradi3g04391, Bradi3g04517, Bradi3g04554, Bradi3g04630, Bradi3g04701, Bradi3g04790, Bradi3g04800, Bradi3g04947, Bradi3g05010, Bradi3g05015, Bradi3g05020, Bradi3g05060, Bradi3g05071, Bradi3g05076, Bradi3g05091, Bradi3g05110, Bradi3g05113, Bradi3g05115, Bradi3g05150, Bradi3g05181, Bradi3g05226, Bradi3g05240, Bradi3g05253, Bradi3g05270, Bradi3g05370,
Bradi3g05530, Bradi3g05680, Bradi3g05685, Bradi3g05693, Bradi3g05703, Bradi3g05950, Bradi3g05990, Bradi3g06023, Bradi3g06024, Bradi3g06066, Bradi3g06197, Bradi3g06406, Bradi3g06440, Bradi3g06487, Bradi3g06597, Bradi3g06630, Bradi3g06695, Bradi3g06840, Bradi3g06880, Bradi3g06917, Bradi3g06940, Bradi3g07140, Bradi3g07247, Bradi3g07270, Bradi3g07282,
Bradi3g07414, Bradi3g07643, Bradi3g07877, Bradi3g07960, Bradi3g08070, Bradi3g08150, Bradi3g08225, Bradi3g08301, Bradi3g08385, Bradi3g08680, Bradi3g08710, Bradi3g08850, Bradi3g08883, Bradi3g08946, Bradi3g09034, Bradi3g09050, Bradi3g09300, Bradi3g09414, Bradi3g09530, Bradi3g09550, Bradi3g09570, Bradi3g09660, Bradi3g09915, Bradi3g09955, Bradi3g10210,
Bradi3g10260, Bradi3g10280, Bradi3g10360, Bradi3g10410, Bradi3g10411, Bradi3g10412, Bradi3g10413, Bradi3g10437, Bradi3g10593, Bradi3g10610, Bradi3g10710, Bradi3g10750, Bradi3g10760, Bradi3g10798, Bradi3g10820, Bradi3g10865, Bradi3g11007, Bradi3g11042, Bradi3g11060, Bradi3g11200, Bradi3g11203, Bradi3g11390, Bradi3g11507, Bradi3g11512, Bradi3g11823,
Bradi3g11990, Bradi3g12030, Bradi3g12240, Bradi3g12242, Bradi3g12350, Bradi3g12460, Bradi3g12485, Bradi3g12585, Bradi3g12590, Bradi3g12610, Bradi3g12650, Bradi3g12660, Bradi3g12671, Bradi3g12690, Bradi3g12696, Bradi3g12699, Bradi3g12830, Bradi3g12860, Bradi3g12925, Bradi3g13007, Bradi3g13270, Bradi3g13431, Bradi3g13450, Bradi3g13460, Bradi3g13590,
Bradi3g13636, Bradi3g13660, Bradi3g13680, Bradi3g13727, Bradi3g13850, Bradi3g13887, Bradi3g13980, Bradi3g14096, Bradi3g14200, Bradi3g14221, Bradi3g14236, Bradi3g14406, Bradi3g14420, Bradi3g14470, Bradi3g14570, Bradi3g14600, Bradi3g14650, Bradi3g14722, Bradi3g14750, Bradi3g14781, Bradi3g14783, Bradi3g14850, Bradi3g14891, Bradi3g14900, Bradi3g14943,
Bradi3g14976, Bradi3g15140, Bradi3g15270, Bradi3g15300, Bradi3g15301, Bradi3g15302, Bradi3g15306, Bradi3g15400, Bradi3g15591, Bradi3g15660, Bradi3g15710, Bradi3g15844, Bradi3g15860, Bradi3g15910, Bradi3g15990, Bradi3g16030, Bradi3g16346, Bradi3g16360, Bradi3g16427, Bradi3g16522, Bradi3g16610, Bradi3g16620, Bradi3g16650, Bradi3g16775, Bradi3g16895,
Bradi3g16900, Bradi3g16967, Bradi3g16980, Bradi3g16990, Bradi3g17010, Bradi3g17110, Bradi3g17200, Bradi3g17216, Bradi3g17260, Bradi3g17270, Bradi3g17302, Bradi3g17357, Bradi3g17390, Bradi3g17400, Bradi3g17410, Bradi3g17460, Bradi3g17476, Bradi3g17515, Bradi3g17519, Bradi3g17539, Bradi3g17550, Bradi3g17560, Bradi3g17590, Bradi3g17750, Bradi3g17770,
Bradi3g17776, Bradi3g17857, Bradi3g17930, Bradi3g18023, Bradi3g18025, Bradi3g18051, Bradi3g18275, Bradi3g18357, Bradi3g18410, Bradi3g18517, Bradi3g18523, Bradi3g18527, Bradi3g18552, Bradi3g18580, Bradi3g18615, Bradi3g18618, Bradi3g18633, Bradi3g18635, Bradi3g18640, Bradi3g18650, Bradi3g18663, Bradi3g18720, Bradi3g18754, Bradi3g18762, Bradi3g18765,
Bradi3g18850, Bradi3g18920, Bradi3g19052, Bradi3g19100, Bradi3g19210, Bradi3g19330, Bradi3g19347, Bradi3g19450, Bradi3g19477, Bradi3g19490, Bradi3g19530, Bradi3g19596, Bradi3g19727, Bradi3g19780, Bradi3g19796, Bradi3g19798, Bradi3g19850, Bradi3g19875, Bradi3g19947, Bradi3g20190, Bradi3g20460, Bradi3g20470, Bradi3g20560, Bradi3g20597, Bradi3g20620,
Bradi3g20640, Bradi3g20864, Bradi3g20960, Bradi3g21020, Bradi3g21093, Bradi3g21190, Bradi3g21220, Bradi3g21270, Bradi3g21330, Bradi3g21390, Bradi3g21460, Bradi3g21465, Bradi3g21471, Bradi3g21541, Bradi3g21620, Bradi3g21710, Bradi3g22045, Bradi3g22140, Bradi3g22307, Bradi3g22342, Bradi3g22472, Bradi3g22480, Bradi3g22495, Bradi3g22560, Bradi3g22600,
Bradi3g22687, Bradi3g22733, Bradi3g22740, Bradi3g22870, Bradi3g23074, Bradi3g23195, Bradi3g23295, Bradi3g23300, Bradi3g23310, Bradi3g23320, Bradi3g23367, Bradi3g23759, Bradi3g24662, Bradi3g24680, Bradi3g24793, Bradi3g25528, Bradi3g25637, Bradi3g25640, Bradi3g25644, Bradi3g25925, Bradi3g25930, Bradi3g26040, Bradi3g26190, Bradi3g26498, Bradi3g26638,
Bradi3g26640, Bradi3g26846, Bradi3g26910, Bradi3g26944, Bradi3g27067, Bradi3g27074, Bradi3g27128, Bradi3g27160, Bradi3g27170, Bradi3g27190, Bradi3g27210, Bradi3g27232, Bradi3g27486, Bradi3g27537, Bradi3g27730, Bradi3g27735, Bradi3g27900, Bradi3g27920, Bradi3g27933, Bradi3g27980, Bradi3g28003, Bradi3g28030, Bradi3g28120, Bradi3g28130, Bradi3g28367,
Bradi3g28513, Bradi3g28735, Bradi3g28775, Bradi3g28784, Bradi3g28870, Bradi3g28881, Bradi3g28937, Bradi3g28992, Bradi3g29040, Bradi3g29087, Bradi3g29146, Bradi3g29230, Bradi3g29293, Bradi3g29322, Bradi3g29333, Bradi3g29350, Bradi3g29410, Bradi3g29504, Bradi3g29512, Bradi3g29535, Bradi3g29540, Bradi3g29638, Bradi3g29700, Bradi3g29730, Bradi3g29740,
Bradi3g29780, Bradi3g29870, Bradi3g29890, Bradi3g29930, Bradi3g29990, Bradi3g30060, Bradi3g30106, Bradi3g30127, Bradi3g30240, Bradi3g30283, Bradi3g30360, Bradi3g30400, Bradi3g30430, Bradi3g30440, Bradi3g30448, Bradi3g30640, Bradi3g30680, Bradi3g30780, Bradi3g31100, Bradi3g31110, Bradi3g31115, Bradi3g31350, Bradi3g31390, Bradi3g31541, Bradi3g31580,
Bradi3g31597, Bradi3g31967, Bradi3g31973, Bradi3g31985, Bradi3g31990, Bradi3g32100, Bradi3g32200, Bradi3g32250, Bradi3g32263, Bradi3g32353, Bradi3g32400, Bradi3g32410, Bradi3g32427, Bradi3g32475, Bradi3g32490, Bradi3g32580, Bradi3g32583, Bradi3g32653, Bradi3g32745, Bradi3g32770, Bradi3g32910, Bradi3g33254, Bradi3g33287, Bradi3g33680, Bradi3g33728,
Bradi3g33790, Bradi3g33885, Bradi3g33890, Bradi3g34060, Bradi3g34097, Bradi3g34134, Bradi3g34176, Bradi3g34250, Bradi3g34350, Bradi3g34360, Bradi3g34557, Bradi3g34590, Bradi3g34612, Bradi3g34737, Bradi3g34765, Bradi3g34840, Bradi3g34910, Bradi3g34980, Bradi3g35050, Bradi3g35067, Bradi3g35155, Bradi3g35165, Bradi3g35347, Bradi3g35517, Bradi3g35617,
Bradi3g35619, Bradi3g35723, Bradi3g35752, Bradi3g35948, Bradi3g35956, Bradi3g36130, Bradi3g36174, Bradi3g36290, Bradi3g36433, Bradi3g36437, Bradi3g36470, Bradi3g36542, Bradi3g36560, Bradi3g36590, Bradi3g36955, Bradi3g37020, Bradi3g37080, Bradi3g37100, Bradi3g37120, Bradi3g37150, Bradi3g37171, Bradi3g37387, Bradi3g37420, Bradi3g37635, Bradi3g37745,
Bradi3g37960, Bradi3g38200, Bradi3g38296, Bradi3g38350, Bradi3g38402, Bradi3g38493, Bradi3g38500, Bradi3g38550, Bradi3g38592, Bradi3g38682, Bradi3g38690, Bradi3g38730, Bradi3g38747, Bradi3g38831, Bradi3g38870, Bradi3g38881, Bradi3g39032, Bradi3g39260, Bradi3g39276, Bradi3g39610, Bradi3g39640, Bradi3g39730, Bradi3g39790, Bradi3g39927, Bradi3g40070,
Bradi3g40096, Bradi3g40131, Bradi3g40147, Bradi3g40377, Bradi3g40400, Bradi3g40460, Bradi3g40470, Bradi3g40480, Bradi3g40715, Bradi3g40720, Bradi3g40728, Bradi3g40777, Bradi3g40855, Bradi3g40900, Bradi3g41007, Bradi3g41140, Bradi3g41180, Bradi3g41190, Bradi3g41205, Bradi3g41282, Bradi3g41547, Bradi3g41691, Bradi3g41720, Bradi3g41834, Bradi3g41866,
Bradi3g41920, Bradi3g41950, Bradi3g42180, Bradi3g42207, Bradi3g42230, Bradi3g42260, Bradi3g42370, Bradi3g42580, Bradi3g42633, Bradi3g42650, Bradi3g42700, Bradi3g42730, Bradi3g42884, Bradi3g42900, Bradi3g42920, Bradi3g42925, Bradi3g42933, Bradi3g42980, Bradi3g43070, Bradi3g43137, Bradi3g43205, Bradi3g43250, Bradi3g43330, Bradi3g43345, Bradi3g43615,
Bradi3g43655, Bradi3g43735, Bradi3g43750, Bradi3g43766, Bradi3g43800, Bradi3g43900, Bradi3g44116, Bradi3g44140, Bradi3g44255, Bradi3g44262, Bradi3g44341, Bradi3g44370, Bradi3g44530, Bradi3g44540, Bradi3g44605, Bradi3g44660, Bradi3g44677, Bradi3g44717, Bradi3g44840, Bradi3g44993, Bradi3g45000, Bradi3g45124, Bradi3g45140, Bradi3g45164, Bradi3g45200,
Bradi3g45281, Bradi3g45337, Bradi3g45367, Bradi3g45403, Bradi3g45434, Bradi3g45535, Bradi3g45582, Bradi3g45620, Bradi3g45720, Bradi3g45760, Bradi3g45910, Bradi3g45940, Bradi3g46040, Bradi3g46100, Bradi3g46110, Bradi3g46136, Bradi3g46151, Bradi3g46360, Bradi3g46480, Bradi3g46543, Bradi3g46600, Bradi3g46737, Bradi3g46950, Bradi3g47015, Bradi3g47090,
Bradi3g47270, Bradi3g47376, Bradi3g47410, Bradi3g47530, Bradi3g47537, Bradi3g47652, Bradi3g47730, Bradi3g47955, Bradi3g47985, Bradi3g48030, Bradi3g48042, Bradi3g48157, Bradi3g48210, Bradi3g48567, Bradi3g48710, Bradi3g48754, Bradi3g48860, Bradi3g48875, Bradi3g48997, Bradi3g49061, Bradi3g49120, Bradi3g49230, Bradi3g49255, Bradi3g49305, Bradi3g49370,
Bradi3g49427, Bradi3g49491, Bradi3g49758, Bradi3g50010, Bradi3g50045, Bradi3g50047, Bradi3g50190, Bradi3g50406, Bradi3g50610, Bradi3g50780, Bradi3g50857, Bradi3g50883, Bradi3g51030, Bradi3g51070, Bradi3g51182, Bradi3g51223, Bradi3g51230, Bradi3g51270, Bradi3g51389, Bradi3g51690, Bradi3g51720, Bradi3g51860, Bradi3g52040, Bradi3g52200, Bradi3g52460,
Bradi3g52740, Bradi3g52800, Bradi3g53120, Bradi3g53260, Bradi3g53350, Bradi3g53410, Bradi3g53514, Bradi3g53670, Bradi3g53837, Bradi3g53860, Bradi3g54020, Bradi3g54090, Bradi3g54350, Bradi3g54380, Bradi3g54409, Bradi3g54420, Bradi3g54557, Bradi3g54650, Bradi3g54660, Bradi3g54700, Bradi3g54710, Bradi3g54760, Bradi3g54807, Bradi3g54817, Bradi3g54896,
Bradi3g55009, Bradi3g55150, Bradi3g55210, Bradi3g55230, Bradi3g55260, Bradi3g55400, Bradi3g55460, Bradi3g55520, Bradi3g55580, Bradi3g55609, Bradi3g55860, Bradi3g55880, Bradi3g55900, Bradi3g56020, Bradi3g56030, Bradi3g56087, Bradi3g56230, Bradi3g56240, Bradi3g56300, Bradi3g56310, Bradi3g56350, Bradi3g56400, Bradi3g56410, Bradi3g56421, Bradi3g56855,
Bradi3g56980, Bradi3g56995, Bradi3g57000, Bradi3g57130, Bradi3g57155, Bradi3g57252, Bradi3g57267, Bradi3g57400, Bradi3g57480, Bradi3g57496, Bradi3g57700, Bradi3g57917, Bradi3g57955, Bradi3g57970, Bradi3g58000, Bradi3g58172, Bradi3g58323, Bradi3g58349, Bradi3g58730, Bradi3g59135, Bradi3g59147, Bradi3g59237, Bradi3g59247, Bradi3g59460, Bradi3g59470,
Bradi3g59620, Bradi3g59713, Bradi3g59730, Bradi3g59790, Bradi3g59860, Bradi3g59868, Bradi3g59870, Bradi3g59880, Bradi3g59992, Bradi3g60115, Bradi3g60150, Bradi3g60156, Bradi3g60190, Bradi3g60352, Bradi3g60378, Bradi3g60430, Bradi3g60440, Bradi3g60460, Bradi3g60480, Bradi3g60490, Bradi3g60500, Bradi3g60762, Bradi3g60770, Bradi3g60920, Bradi3g60941,
Bradi3g60956, Bradi3g61021, Bradi3g61053, Bradi41430s00100, Bradi4g00230, Bradi4g00363, Bradi4g00550, Bradi4g00651, Bradi4g00720, Bradi4g00770, Bradi4g00780, Bradi4g00790, Bradi4g00850, Bradi4g01035, Bradi4g01049, Bradi4g01065, Bradi4g01070, Bradi4g01117, Bradi4g01180, Bradi4g01280, Bradi4g01410, Bradi4g01460, Bradi4g01580, Bradi4g01590, Bradi4g01595,
Bradi4g01630, Bradi4g01647, Bradi4g01882, Bradi4g02000, Bradi4g02080, Bradi4g02130, Bradi4g02184, Bradi4g02220, Bradi4g02256, Bradi4g02267, Bradi4g02293, Bradi4g02525, Bradi4g02554, Bradi4g02587, Bradi4g02647, Bradi4g02660, Bradi4g02760, Bradi4g02793, Bradi4g02798, Bradi4g02825, Bradi4g02836, Bradi4g02877, Bradi4g02960, Bradi4g03000, Bradi4g03018,
Bradi4g03097, Bradi4g03150, Bradi4g03220, Bradi4g03266, Bradi4g03296, Bradi4g03350, Bradi4g03415, Bradi4g03430, Bradi4g03494, Bradi4g03497, Bradi4g03571, Bradi4g03665, Bradi4g03750, Bradi4g03890, Bradi4g03920, Bradi4g03932, Bradi4g04310, Bradi4g04567, Bradi4g04860, Bradi4g04947, Bradi4g05074, Bradi4g05095, Bradi4g05170, Bradi4g05220, Bradi4g05240,
Bradi4g05291, Bradi4g05327, Bradi4g05410, Bradi4g05474, Bradi4g05550, Bradi4g05781, Bradi4g05792, Bradi4g05810, Bradi4g05817, Bradi4g05830, Bradi4g05903, Bradi4g05917, Bradi4g05976, Bradi4g06063, Bradi4g06200, Bradi4g06230, Bradi4g06240, Bradi4g06257, Bradi4g06323, Bradi4g06330, Bradi4g06396, Bradi4g06450, Bradi4g06520, Bradi4g06600, Bradi4g06611,
Bradi4g06621, Bradi4g06630, Bradi4g06715, Bradi4g06746, Bradi4g06810, Bradi4g06890, Bradi4g07190, Bradi4g07197, Bradi4g07365, Bradi4g07630, Bradi4g07650, Bradi4g07680, Bradi4g07780, Bradi4g07790, Bradi4g07930, Bradi4g07945, Bradi4g07957, Bradi4g08060, Bradi4g08110, Bradi4g08167, Bradi4g08210, Bradi4g08430, Bradi4g08476, Bradi4g08520, Bradi4g08550,
Bradi4g08720, Bradi4g08795, Bradi4g08825, Bradi4g08880, Bradi4g09127, Bradi4g09230, Bradi4g09235, Bradi4g09236, Bradi4g09240, Bradi4g09253, Bradi4g09265, Bradi4g09280, Bradi4g09291, Bradi4g09351, Bradi4g09370, Bradi4g09390, Bradi4g09631, Bradi4g09648, Bradi4g09815, Bradi4g09827, Bradi4g09832, Bradi4g09840, Bradi4g09866, Bradi4g09940, Bradi4g09948,
Bradi4g09976, Bradi4g09982, Bradi4g10074, Bradi4g10121, Bradi4g10130, Bradi4g10231, Bradi4g10332, Bradi4g10346, Bradi4g10435, Bradi4g10441, Bradi4g10447, Bradi4g10450, Bradi4g10510, Bradi4g10520, Bradi4g10982, Bradi4g11010, Bradi4g11020, Bradi4g11025, Bradi4g11055, Bradi4g11060, Bradi4g11076, Bradi4g11080, Bradi4g11121, Bradi4g11127, Bradi4g11137,
Bradi4g11153, Bradi4g11157, Bradi4g11330, Bradi4g11360, Bradi4g11367, Bradi4g11420, Bradi4g11602, Bradi4g11608, Bradi4g11630, Bradi4g11715, Bradi4g11747, Bradi4g11810, Bradi4g11820, Bradi4g11886, Bradi4g11930, Bradi4g12001, Bradi4g12015, Bradi4g12065, Bradi4g12080, Bradi4g12151, Bradi4g12173, Bradi4g12177, Bradi4g12180, Bradi4g12260, Bradi4g12340,
Bradi4g12610, Bradi4g12639, Bradi4g12672, Bradi4g12840, Bradi4g12847, Bradi4g12881, Bradi4g12883, Bradi4g12893, Bradi4g13201, Bradi4g13218, Bradi4g13250, Bradi4g13300, Bradi4g13371, Bradi4g13375, Bradi4g13406, Bradi4g13460, Bradi4g13490, Bradi4g13528, Bradi4g13529, Bradi4g13588, Bradi4g13802, Bradi4g13807, Bradi4g13864, Bradi4g13867, Bradi4g13935,
Bradi4g13966, Bradi4g14010, Bradi4g14028, Bradi4g14033, Bradi4g14101, Bradi4g14201, Bradi4g14277, Bradi4g14285, Bradi4g14580, Bradi4g14581, Bradi4g14584, Bradi4g14601, Bradi4g14714, Bradi4g14795, Bradi4g14891, Bradi4g14910, Bradi4g14957, Bradi4g14980, Bradi4g15018, Bradi4g15100, Bradi4g15150, Bradi4g15190, Bradi4g15450, Bradi4g15781, Bradi4g16063,
Bradi4g16104, Bradi4g16200, Bradi4g16222, Bradi4g16267, Bradi4g16286, Bradi4g16310, Bradi4g16394, Bradi4g16443, Bradi4g16446, Bradi4g16480, Bradi4g16487, Bradi4g16682, Bradi4g16690, Bradi4g16730, Bradi4g16755, Bradi4g16815, Bradi4g16847, Bradi4g16965, Bradi4g17150, Bradi4g17233, Bradi4g17234, Bradi4g17280, Bradi4g17287, Bradi4g17308, Bradi4g17317,
Bradi4g17367, Bradi4g17370, Bradi4g17381, Bradi4g17455, Bradi4g17464, Bradi4g17470, Bradi4g17526, Bradi4g17895, Bradi4g17951, Bradi4g18660, Bradi4g18830, Bradi4g18931, Bradi4g18945, Bradi4g18950, Bradi4g19090, Bradi4g19162, Bradi4g19168, Bradi4g19197, Bradi4g19207, Bradi4g19570, Bradi4g19600, Bradi4g19975, Bradi4g20030, Bradi4g20193, Bradi4g20210,
Bradi4g20240, Bradi4g20561, Bradi4g20565, Bradi4g20600, Bradi4g20660, Bradi4g20665, Bradi4g20685, Bradi4g20750, Bradi4g20960, Bradi4g21025, Bradi4g21092, Bradi4g21098, Bradi4g21200, Bradi4g21210, Bradi4g21270, Bradi4g21273, Bradi4g21283, Bradi4g21436, Bradi4g21601, Bradi4g21652, Bradi4g21690, Bradi4g21741, Bradi4g21747, Bradi4g21756, Bradi4g21811,
Bradi4g21862, Bradi4g21865, Bradi4g21900, Bradi4g22015, Bradi4g22047, Bradi4g22080, Bradi4g22169, Bradi4g22172, Bradi4g22180, Bradi4g22220, Bradi4g22254, Bradi4g22420, Bradi4g22520, Bradi4g22527, Bradi4g22750, Bradi4g22946, Bradi4g22988, Bradi4g23062, Bradi4g23160, Bradi4g23217, Bradi4g23227, Bradi4g23251, Bradi4g23266, Bradi4g23280, Bradi4g23380,
Bradi4g23423, Bradi4g23490, Bradi4g23511, Bradi4g23540, Bradi4g23550, Bradi4g23585, Bradi4g23631, Bradi4g23680, Bradi4g23684, Bradi4g23706, Bradi4g23730, Bradi4g23747, Bradi4g23850, Bradi4g23860, Bradi4g23963, Bradi4g24180, Bradi4g24203, Bradi4g24210, Bradi4g24270, Bradi4g24333, Bradi4g24400, Bradi4g24425, Bradi4g24431, Bradi4g24465, Bradi4g24555,
Bradi4g24586, Bradi4g24661, Bradi4g24690, Bradi4g24700, Bradi4g24707, Bradi4g24731, Bradi4g24807, Bradi4g24822, Bradi4g24840, Bradi4g25041, Bradi4g25060, Bradi4g25090, Bradi4g25130, Bradi4g25143, Bradi4g25153, Bradi4g25177, Bradi4g25309, Bradi4g25417, Bradi4g25440, Bradi4g25530, Bradi4g25670, Bradi4g25730, Bradi4g25890, Bradi4g25930, Bradi4g25950,
Bradi4g25970, Bradi4g25990, Bradi4g26125, Bradi4g26140, Bradi4g26275, Bradi4g26287, Bradi4g26317, Bradi4g26330, Bradi4g26342, Bradi4g26373, Bradi4g26420, Bradi4g26470, Bradi4g26480, Bradi4g26520, Bradi4g26525, Bradi4g26546, Bradi4g26571, Bradi4g26590, Bradi4g26627, Bradi4g26640, Bradi4g26660, Bradi4g26713, Bradi4g26741, Bradi4g26770, Bradi4g26900,
Bradi4g26910, Bradi4g26982, Bradi4g27100, Bradi4g27230, Bradi4g27251, Bradi4g27465, Bradi4g27550, Bradi4g27690, Bradi4g28075, Bradi4g28097, Bradi4g28107, Bradi4g28133, Bradi4g28165, Bradi4g28230, Bradi4g28300, Bradi4g28430, Bradi4g28521, Bradi4g28633, Bradi4g28660, Bradi4g28680, Bradi4g28733, Bradi4g28741, Bradi4g28883, Bradi4g28890, Bradi4g28930,
Bradi4g28940, Bradi4g28955, Bradi4g28960, Bradi4g29021, Bradi4g29140, Bradi4g29205, Bradi4g29216, Bradi4g29240, Bradi4g29250, Bradi4g29260, Bradi4g29400, Bradi4g29547, Bradi4g29630, Bradi4g29760, Bradi4g29766, Bradi4g30000, Bradi4g30040, Bradi4g30075, Bradi4g30096, Bradi4g30210, Bradi4g30240, Bradi4g30250, Bradi4g30325, Bradi4g30430, Bradi4g30485,
Bradi4g30690, Bradi4g31092, Bradi4g31140, Bradi4g31176, Bradi4g31214, Bradi4g31227, Bradi4g31336, Bradi4g31350, Bradi4g31367, Bradi4g31423, Bradi4g31440, Bradi4g31560, Bradi4g31640, Bradi4g31900, Bradi4g31910, Bradi4g31947, Bradi4g32027, Bradi4g32100, Bradi4g32140, Bradi4g32150, Bradi4g32320, Bradi4g32414, Bradi4g32440, Bradi4g32460, Bradi4g32520,
Bradi4g32580, Bradi4g32583, Bradi4g32702, Bradi4g32776, Bradi4g32790, Bradi4g32810, Bradi4g32815, Bradi4g32817, Bradi4g32880, Bradi4g32910, Bradi4g32941, Bradi4g32945, Bradi4g33035, Bradi4g33121, Bradi4g33130, Bradi4g33168, Bradi4g33230, Bradi4g33280, Bradi4g33310, Bradi4g33580, Bradi4g33590, Bradi4g33710, Bradi4g33850, Bradi4g33903, Bradi4g33930,
Bradi4g34000, Bradi4g34065, Bradi4g34140, Bradi4g34163, Bradi4g34207, Bradi4g34350, Bradi4g34620, Bradi4g34680, Bradi4g34877, Bradi4g34918, Bradi4g35204, Bradi4g35250, Bradi4g35301, Bradi4g35382, Bradi4g35390, Bradi4g35435, Bradi4g35440, Bradi4g35520, Bradi4g35530, Bradi4g35570, Bradi4g35611, Bradi4g35655, Bradi4g35700, Bradi4g35867, Bradi4g36070,
Bradi4g36230, Bradi4g36327, Bradi4g36340, Bradi4g36380, Bradi4g36450, Bradi4g36460, Bradi4g36470, Bradi4g36535, Bradi4g36540, Bradi4g36610, Bradi4g36740, Bradi4g36800, Bradi4g36860, Bradi4g36866, Bradi4g36900, Bradi4g36910, Bradi4g36962, Bradi4g36976, Bradi4g36980, Bradi4g37263, Bradi4g37380, Bradi4g37500, Bradi4g37566, Bradi4g37690, Bradi4g37921,
Bradi4g38048, Bradi4g38060, Bradi4g38090, Bradi4g38147, Bradi4g38176, Bradi4g38200, Bradi4g38210, Bradi4g38237, Bradi4g38500, Bradi4g38660, Bradi4g38685, Bradi4g38860, Bradi4g38960, Bradi4g39000, Bradi4g39057, Bradi4g39120, Bradi4g39137, Bradi4g39167, Bradi4g39174, Bradi4g39190, Bradi4g39210, Bradi4g39227, Bradi4g39360, Bradi4g39470, Bradi4g39480,
Bradi4g39500, Bradi4g39526, Bradi4g39540, Bradi4g39576, Bradi4g39613, Bradi4g39742, Bradi4g39887, Bradi4g40001, Bradi4g40197, Bradi4g40327, Bradi4g40460, Bradi4g40473, Bradi4g40476, Bradi4g40479, Bradi4g40580, Bradi4g40600, Bradi4g40675, Bradi4g40727, Bradi4g40810, Bradi4g40890, Bradi4g40920, Bradi4g40990, Bradi4g41160, Bradi4g41200, Bradi4g41216,
Bradi4g41250, Bradi4g41470, Bradi4g41480, Bradi4g41790, Bradi4g41810, Bradi4g41820, Bradi4g41850, Bradi4g41870, Bradi4g41890, Bradi4g41900, Bradi4g41948, Bradi4g41973, Bradi4g42011, Bradi4g42126, Bradi4g42140, Bradi4g42198, Bradi4g42217, Bradi4g42245, Bradi4g42393, Bradi4g42407, Bradi4g42430, Bradi4g42440, Bradi4g42445, Bradi4g42496, Bradi4g42510,
Bradi4g42535, Bradi4g42627, Bradi4g42649, Bradi4g42680, Bradi4g42692, Bradi4g42744, Bradi4g42760, Bradi4g42817, Bradi4g42875, Bradi4g42987, Bradi4g43037, Bradi4g43050, Bradi4g43130, Bradi4g43180, Bradi4g43250, Bradi4g43290, Bradi4g43360, Bradi4g43390, Bradi4g43538, Bradi4g43547, Bradi4g43620, Bradi4g43690, Bradi4g43750, Bradi4g43760, Bradi4g43780,
Bradi4g43820, Bradi4g43825, Bradi4g43910, Bradi4g44110, Bradi4g44145, Bradi4g44151, Bradi4g44190, Bradi4g44200, Bradi4g44385, Bradi4g44445, Bradi4g44448, Bradi4g44454, Bradi4g44562, Bradi4g44720, Bradi4g44730, Bradi4g44820, Bradi4g44826, Bradi4g44832, Bradi4g44912, Bradi4g45030, Bradi4g45065, Bradi4g45100, Bradi4g45140, Bradi4g45190, Bradi4g45200,
Bradi4g45390, Bradi5g00297, Bradi5g00330, Bradi5g00467, Bradi5g00516, Bradi5g00590, Bradi5g00600, Bradi5g00616, Bradi5g00619, Bradi5g00676, Bradi5g00720, Bradi5g00806, Bradi5g00821, Bradi5g00840, Bradi5g00865, Bradi5g00880, Bradi5g00940, Bradi5g00990, Bradi5g01043, Bradi5g01135, Bradi5g01150, Bradi5g01153, Bradi5g01189, Bradi5g01250, Bradi5g01270,
Bradi5g01310, Bradi5g01381, Bradi5g01389, Bradi5g01482, Bradi5g01630, Bradi5g01686, Bradi5g01781, Bradi5g01863, Bradi5g01910, Bradi5g01950, Bradi5g01970, Bradi5g02047, Bradi5g02130, Bradi5g02231, Bradi5g02270, Bradi5g02290, Bradi5g02326, Bradi5g02380, Bradi5g02447, Bradi5g02490, Bradi5g02625, Bradi5g02740, Bradi5g02745, Bradi5g02798, Bradi5g02833,
Bradi5g02952, Bradi5g03159, Bradi5g03171, Bradi5g03214, Bradi5g03227, Bradi5g03242, Bradi5g03350, Bradi5g03361, Bradi5g03474, Bradi5g03477, Bradi5g03644, Bradi5g03646, Bradi5g03651, Bradi5g03661, Bradi5g03666, Bradi5g03669, Bradi5g03680, Bradi5g03836, Bradi5g03934, Bradi5g03977, Bradi5g04020, Bradi5g04111, Bradi5g04563, Bradi5g04577, Bradi5g04590,
Bradi5g04640, Bradi5g04681, Bradi5g04730, Bradi5g04777, Bradi5g04800, Bradi5g05070, Bradi5g05210, Bradi5g05967, Bradi5g06127, Bradi5g06357, Bradi5g06580, Bradi5g06636, Bradi5g06660, Bradi5g06833, Bradi5g06992, Bradi5g07300, Bradi5g07310, Bradi5g07321, Bradi5g07365, Bradi5g07655, Bradi5g07705, Bradi5g07910, Bradi5g08190, Bradi5g08210, Bradi5g08277,
Bradi5g08500, Bradi5g08550, Bradi5g08624, Bradi5g08662, Bradi5g08700, Bradi5g08721, Bradi5g08853, Bradi5g08877, Bradi5g08950, Bradi5g09056, Bradi5g09180, Bradi5g09265, Bradi5g09323, Bradi5g09470, Bradi5g09540, Bradi5g09810, Bradi5g10050, Bradi5g10210, Bradi5g10230, Bradi5g10400, Bradi5g10404, Bradi5g10450, Bradi5g10470, Bradi5g10552, Bradi5g10600,
Bradi5g10690, Bradi5g10700, Bradi5g10706, Bradi5g10730, Bradi5g10820, Bradi5g10851, Bradi5g10904, Bradi5g10970, Bradi5g11010, Bradi5g11255, Bradi5g11590, Bradi5g11682, Bradi5g11846, Bradi5g11908, Bradi5g12010, Bradi5g12180, Bradi5g12303, Bradi5g12466, Bradi5g12490, Bradi5g12580, Bradi5g12650, Bradi5g12825, Bradi5g12860, Bradi5g12912, Bradi5g13034,
Bradi5g13053, Bradi5g13100, Bradi5g13208, Bradi5g13310, Bradi5g13440, Bradi5g13520, Bradi5g13537, Bradi5g13656, Bradi5g13823, Bradi5g13830, Bradi5g13960, Bradi5g13990, Bradi5g14026, Bradi5g14137, Bradi5g14270, Bradi5g14320, Bradi5g14335, Bradi5g14341, Bradi5g14360, Bradi5g14480, Bradi5g14570, Bradi5g14701, Bradi5g14713, Bradi5g14736, Bradi5g14946,
Bradi5g15010, Bradi5g15027, Bradi5g15104, Bradi5g15190, Bradi5g15200, Bradi5g15230, Bradi5g15242, Bradi5g15270, Bradi5g15325, Bradi5g15410, Bradi5g15445, Bradi5g15456, Bradi5g15500, Bradi5g15510, Bradi5g15523, Bradi5g15602, Bradi5g15631, Bradi5g15730, Bradi5g15845, Bradi5g15860, Bradi5g15880, Bradi5g16115, Bradi5g16253, Bradi5g16280, Bradi5g16380,
Bradi5g16453, Bradi5g16690, Bradi5g16700, Bradi5g16751, Bradi5g16780, Bradi5g16960, Bradi5g17027, Bradi5g17045, Bradi5g17419, Bradi5g17430, Bradi5g17440, Bradi5g17580, Bradi5g17600, Bradi5g17650, Bradi5g17653, Bradi5g17800, Bradi5g17820, Bradi5g17870, Bradi5g17960, Bradi5g18070, Bradi5g18220, Bradi5g18430, Bradi5g18688, Bradi5g18790, Bradi5g18810,
Bradi5g18950, Bradi5g19070, Bradi5g19175, Bradi5g19240, Bradi5g19350, Bradi5g19440, Bradi5g19471, Bradi5g19506, Bradi5g19530, Bradi5g19590, Bradi5g19880, Bradi5g19980, Bradi5g20076, Bradi5g20080, Bradi5g20098, Bradi5g20150, Bradi5g20177, Bradi5g20260, Bradi5g20280, Bradi5g20422, Bradi5g20472, Bradi5g20490, Bradi5g20540, Bradi5g20650, Bradi5g20677,
Bradi5g20690, Bradi5g20910, Bradi5g20940, Bradi5g20980, Bradi5g21130, Bradi5g21200, Bradi5g21300, Bradi5g21380, Bradi5g21510, Bradi5g21560, Bradi5g21570, Bradi5g21620, Bradi5g21640, Bradi5g21740, Bradi5g21800, Bradi5g21820, Bradi5g21900, Bradi5g22117, Bradi5g22200, Bradi5g22205, Bradi5g22226, Bradi5g22330, Bradi5g22340, Bradi5g22349, Bradi5g22356,
Bradi5g22510, Bradi5g22528, Bradi5g22532, Bradi5g22580, Bradi5g22890, Bradi5g22904, Bradi5g23060, Bradi5g23110, Bradi5g23437, Bradi5g23520, Bradi5g23591, Bradi5g23640, Bradi5g23680, Bradi5g23900, Bradi5g23954, Bradi5g23984, Bradi5g24235, Bradi5g24250, Bradi5g24290, Bradi5g24300, Bradi5g24500, Bradi5g24530, Bradi5g24580, Bradi5g24630, Bradi5g24873,
Bradi5g25010, Bradi5g25211, Bradi5g25220, Bradi5g25278, Bradi5g25350, Bradi5g25440, Bradi5g25671, Bradi5g25680, Bradi5g25800, Bradi5g25870, Bradi5g25880, Bradi5g25920, Bradi5g26017, Bradi5g26070, Bradi5g26100, Bradi5g26110, Bradi5g26332, Bradi5g26350, Bradi5g26360, Bradi5g26380, Bradi5g26396, Bradi5g26480, Bradi5g26485, Bradi5g26531, Bradi5g26640,
Bradi5g26650, Bradi5g26751, Bradi5g26760, Bradi5g26776, Bradi5g26825, Bradi5g26835, Bradi5g26890, Bradi5g26987, Bradi5g27050, Bradi5g27053, Bradi5g27061, Bradi5g27065, Bradi5g27367, Bradi5g27410, Bradi5g27421, Bradi5g27467, Bradi5g27530, Bradi5g27650, Bradi5g27699, Bradi5g27920

Regulon: Bradi3g12680 targets
